Pathway: Flagellar assembly - Eubacterium maltosivorans
KEGG pathway emt02040
Organism: Eubacterium maltosivorans (Prokaryotes > Bacteria > Clostridia > Eubacterium)
Projected from a reference pathway through KEGG orthologs, so not all of it need apply to this organism.
Class: Cellular Processes > Cell motility

[Genes]
  CPZ25_002810: RNA polymerase sigma factor RpoD [K03086]
  rpoN (CPZ25_016395): RNA polymerase sigma-54 factor [K03092]
